Organism: Glycine max
Source: MapMan bin assignment (PLAZA 5.0)

Genes assigned to this bin (4):
Glyma.20G072232 LOC100778141 LOC100802143 LOC100813370

MapMan bin: Cytoskeleton organisation > actin and tubulin folding > CCT chaperonin folding complex > subunit gamma (CCT3)
Identifier: 20.3.1.3
Parent bin: Cytoskeleton organisation > actin and tubulin folding > CCT chaperonin folding complex
